Coenzyme A biosynthesis in Chlorobaculum tepidum TLS

Class: Cofactor biosynthesis. Proteins placed by automatic annotation (unreviewed entries).

Sub-pathway: CoA from (R)-pantothenate
Step 3 of 5: phosphopantothenoylcysteine decarboxylase (EC 4.1.1.36); phosphopantothenate--cysteine ligase (CTP) (EC 6.3.2.5). Genes: dfp (CT0207, Q8KFW3)
  N-[(R)-4-phosphopantothenoyl]-L-cysteine + H(+) = (R)-4'-phosphopantetheine + CO2 [RHEA:16793]
  (R)-4'-phosphopantothenate + L-cysteine + CTP = N-[(R)-4-phosphopantothenoyl]-L-cysteine + CMP + diphosphate + H(+) [RHEA:19397]
